# Phytohormone action > cytokinin > conjugation and degradation > cytokinin dehydrogenase

Organism: Calamus simplicifolius
Source: MapMan bin assignment (PLAZA 5.0)

Genes assigned to this bin (12):
CALSI_Maker00017290, CALSI_Maker00046593, CALSI_Maker00022523, CALSI_Maker00042964, CALSI_Maker00035245, CALSI_Maker00038844, CALSI_Maker00024338, CALSI_Maker00046333, CALSI_Maker00008333, CALSI_Maker00023109, CALSI_Maker00022990, CALSI_Maker00039353

Identifier: 11.4.3.2
Parent bin: Phytohormone action > cytokinin > conjugation and degradation
